Organism: Utricularia gibba
Source: MapMan bin assignment (PLAZA 5.0)

Genes assigned to this bin (1):
- unitig_578.g15784

MapMan bin: Solute transport > carrier-mediated transport > APC superfamily > NCS-1 family > nucleobase cation transporter (PLUTO)
Identifier: 24.2.3.2.1
Parent bin: Solute transport > carrier-mediated transport > APC superfamily > NCS-1 family
